Acetyl-CoA biosynthesis in Shinella zoogloeoides

Class: Metabolic intermediate biosynthesis. Proteins placed by automatic annotation (unreviewed entries).

Sub-pathway: acetyl-CoA from acetate
Step 1 of 2: acetate kinase (EC 2.7.2.1). Genes: ackA (GR156_20250, A0A6N8THA8), ackA (GR156_21745, A0A6N8TI09)
  acetate + ATP = acetyl phosphate + ADP [RHEA:11352]
